Organism: Chenopodium quinoa
Source: MapMan bin assignment (MapMan store resource 546)

Chalcone isomerase (5):
aur62015655-ra, aur62015656-ra, aur62020547-ra, aur62024932-ra, aur62030612-ra

MapMan bin: Secondary metabolism > phenolics > flavonoid biosynthesis > flavanones
Identifier: 9.2.2.3
Parent bin: Secondary metabolism > phenolics > flavonoid biosynthesis
Child terms with annotated genes: Secondary metabolism > phenolics > flavonoid biosynthesis > flavanones > chalcone isomerase (5)
